L-tryptophan degradation via kynurenine pathway in Saccharothrix carnea

Class: Amino-acid degradation. Proteins placed by automatic annotation (unreviewed entries).

Sub-pathway: L-kynurenine from L-tryptophan
Step 1 of 2: tryptophan 2,3-dioxygenase (EC 1.13.11.11). Genes: kynA (B0I31_105611, A0A2P8IB06)
  L-tryptophan + O2 = N-formyl-L-kynurenine [RHEA:24536]
